7,8-dihydroneopterin triphosphate biosynthesis in Streptomyces indicus

Class: Cofactor biosynthesis. Proteins placed by automatic annotation (unreviewed entries).

Sub-pathway: 7,8-dihydroneopterin triphosphate from GTP
Step 1 of 1: GTP cyclohydrolase I (EC 3.5.4.16). Genes: folE (SAMN05421806_107238, A0A1G9BUM0)
  GTP + H2O = 7,8-dihydroneopterin 3'-triphosphate + formate + H(+) [RHEA:17473]
